Transport, extracellular in Tenacibaculum dicentrarchi AY7486TD
Subsystem of EMBL GEMs Tenacibaculum dicentrarchi AY7486TD, a genome-scale metabolic model of Tenacibaculum dicentrarchi AY7486TD. It holds 29 reactions and 12 genes.
The model file names no subsystems; reactions are grouped by the subsystem or pathway that their identifiers have in BiGG, VMH, KEGG or MetaCyc, so a group may be only a fragment of its pathway.

1. Acetaldehyde reversible transport
   Acetaldehyde [extracellular space] <-> Acetaldehyde [cytosol]
   Genes: none (spontaneous)

2. L alanine reversible transport via proton symport
   L-Alanine [extracellular space] + H+ [extracellular space] <-> L-Alanine [cytosol] + H+ [cytosol]
   Genes: WP_058885606.1

3. Alanine-Sodium symporter
   L-Alanine [extracellular space] + Sodium [extracellular space] -> L-Alanine [cytosol] + Sodium [cytosol]
   Genes: WP_058885606.1

4. ARGtiDF
   L-Arginine [extracellular space] <-> L-Arginine [cytosol]

5. Choline transport via proton symport
   Choline [extracellular space] + H+ [extracellular space] <-> Choline [cytosol] + H+ [cytosol]

6. CO2 transporter via diffusion
   CO2 [extracellular space] <-> CO2 [cytosol]
   Genes: none (spontaneous)

7. Deoxyadenosine transport in via proton symport
   Deoxyadenosine [extracellular space] + H+ [extracellular space] -> Deoxyadenosine [cytosol] + H+ [cytosol]
   Genes: WP_058885960.1

8. Deoxycytidine transport in via proton symport
   Deoxycytidine [extracellular space] + H+ [extracellular space] -> Deoxycytidine [cytosol] + H+ [cytosol]
   Genes: WP_058885960.1

9. D lactate transport via proton symport
   H+ [extracellular space] + D-Lactate [extracellular space] <-> H+ [cytosol] + D-Lactate [cytosol]
   Genes: WP_058885352.1

10. Deoxyuridine transport in via proton symport
   Deoxyuridine [extracellular space] + H+ [extracellular space] -> Deoxyuridine [cytosol] + H+ [cytosol]
   Genes: WP_058885960.1

11. Ethanolamine transport via diffusion  extracellular
   Ethanolamine [extracellular space] <-> Ethanolamine [cytosol]

12. Formate transport via diffusion
   Formate [extracellular space] <-> Formate [cytosol]
   Genes: WP_058884032.1

13. Glyceraldehyde facilitated diffusion
   D-Glyceraldehyde [extracellular space] <-> D-Glyceraldehyde [cytosol]
   Genes: WP_058886230.1

14. Glycolate transport via proton symport, reversible
   Glycolate [extracellular space] + H+ [extracellular space] <-> Glycolate [cytosol] + H+ [cytosol]
   Genes: WP_058885352.1

15. Glycerol transport via channel
   Glycerol [cytosol] <-> Glycerol [extracellular space]
   Genes: WP_058886230.1

16. Glycine reversible transport via proton symport
   Glycine [extracellular space] + H+ [extracellular space] <-> Glycine [cytosol] + H+ [cytosol]
   Genes: WP_058885606.1

17. H2O transport via diffusion
   H2O [extracellular space] <-> H2O [cytosol]
   Genes: WP_058885134.1 (can also be spontaneous)

18. H2St
   Hydrogen sulfide [extracellular space] <-> Hydrogen sulfide [cytosol]
   Genes: none (spontaneous)

19. Potassium reversible transport  via proton symport
   H+ [extracellular space] + Potassium [extracellular space] -> H+ [cytosol] + Potassium [cytosol]
   Genes: WP_058885449.1 or WP_058885564.1

20. L lactate reversible transport via proton symport
   H+ [extracellular space] + L-Lactate [extracellular space] <-> H+ [cytosol] + L-Lactate [cytosol]
   Genes: WP_058885352.1

21. Sodium proton antiporter  HNA is 11
   Sodium [cytosol] + H+ [extracellular space] -> H+ [cytosol] + Sodium [extracellular space]
   Genes: WP_058885909.1

22. Sodium proton antiporter (H:NA is 1.5)
   2 Sodium [cytosol] + 3 H+ [extracellular space] -> 3 H+ [cytosol] + 2 Sodium [extracellular space]
   Genes: WP_058884349.1

23. Ammonia reversible transport
   Ammonium [extracellular space] <-> Ammonium [cytosol]
   Genes: none (spontaneous)

24. O2 transport  diffusion
   O2 [extracellular space] <-> O2 [cytosol]
   Genes: none (spontaneous)

25. Ornithine transport via diffusion
   Ornithine [extracellular space] <-> Ornithine [cytosol]

26. Phosphate reversible transport via symport
   H+ [extracellular space] + Phosphate [extracellular space] <-> H+ [cytosol] + Phosphate [cytosol]
   Genes: WP_058884142.1

27. Na+/Proline-L symporter
   Sodium [extracellular space] + L-Proline [extracellular space] -> Sodium [cytosol] + L-Proline [cytosol]
   Genes: WP_058884648.1

28. Urea transport via facilitate diffusion
   Urea [extracellular space] <-> Urea [cytosol]
   Genes: WP_058886230.1

29. Uridine transport in via proton symport
   H+ [extracellular space] + Uridine [extracellular space] -> H+ [cytosol] + Uridine [cytosol]
   Genes: WP_058885960.1